Heme O biosynthesis in Natronorubrum thiooxidans

Class: Porphyrin-containing compound metabolism. Proteins placed by automatic annotation (unreviewed entries).

Sub-pathway: heme O from protoheme
Step 1 of 1: heme o synthase (EC 2.5.1.141). Genes: ctaB (SAMN05421752_102220, A0A1N7DFH9)
  heme b + (2E,6E)-farnesyl diphosphate + H2O = Fe(II)-heme o + diphosphate [RHEA:28070]
